Membrane Lipid Metabolism in Caldithrix abyssi DSM 13497 LF13
Subsystem of EMBL GEMs Caldithrix abyssi DSM 13497 LF13, a genome-scale metabolic model of Caldithrix abyssi DSM 13497 LF13. It holds 50 reactions and 21 genes.
The model file names no subsystems; reactions are grouped by the subsystem or pathway that their identifiers have in BiGG, VMH, KEGG or MetaCyc, so a group may be only a fragment of its pathway.

1. Acyl-CoA dehydrogenase (butanoyl-CoA), EC 1.3.99.3
   Butanoyl-CoA + FAD <-> Crotonoyl-CoA + FADH2  (cytosol)
   Genes: WP_006926595.1 or WP_044281986.1

2. 3-hydroxyacyl-CoA dehydratase (3-hydroxybutanoyl-CoA), EC 4.2.1.55
   (S)-3-Hydroxybutanoyl-CoA <-> Crotonoyl-CoA + H2O  (cytosol)
   Genes: WP_006927107.1 or WP_006928266.1

3. Acyl-CoA dehydrogenase (hexanoyl-CoA), EC 1.3.99.3
   FAD + Hexanoyl-CoA (n-C6:0CoA) <-> FADH2 + Trans-Hex-2-enoyl-CoA  (cytosol)
   Genes: WP_006926595.1 or WP_044281986.1

4. 3-hydroxyacyl-CoA dehydratase (3-hydroxyhexanoyl-CoA), EC 4.2.1.74
   (S)-3-Hydroxyhexanoyl-CoA <-> H2O + Trans-Hex-2-enoyl-CoA  (cytosol)
   Genes: WP_006927107.1 or WP_006928266.1

5. Acyl-CoA dehydrogenase (octanoyl-CoA), EC 1.3.99.3
   FAD + Octanoyl-CoA (n-C8:0CoA) <-> FADH2 + Trans-Oct-2-enoyl-CoA  (cytosol)
   Genes: WP_044281986.1

6. 3-hydroxyacyl-CoA dehydratase (3-hydroxyoctanoyl-CoA), EC 4.2.1.74
   (S)-3-Hydroxyoctanoyl-CoA <-> H2O + Trans-Oct-2-enoyl-CoA  (cytosol)
   Genes: WP_006927107.1 or WP_006928266.1

7. Acyl-CoA dehydrogenase (dodecanoyl-CoA), EC 1.3.99.3
   Dodecanoyl-CoA (n-C12:0CoA) + FAD -> Trans-Dodec-2-enoyl-CoA + FADH2  (cytosol)
   Genes: WP_044281986.1

8. 3-hydroxyacyl-CoA dehydratase (3-hydroxydodecanoyl-CoA), EC 4.2.1.74
   (S)-3-Hydroxydodecanoyl-CoA <-> Trans-Dodec-2-enoyl-CoA + H2O  (cytosol)
   Genes: WP_006927107.1 or WP_006928266.1

9. Acyl-CoA dehydrogenase (tetradecanoyl-CoA), EC 1.3.99.3
   FAD + Tetradecanoyl-CoA (n-C14:0CoA) <-> FADH2 + Trans-Tetradec-2-enoyl-CoA  (cytosol)
   Genes: WP_044281986.1

10. 3-cis-2-trans-enoyl-CoA isomerase, EC 5.3.3.8
   Tetradecenoyl-CoA (n-C14:1CoA) <-> Trans-Tetradec-2-enoyl-CoA  (cytosol)
   Genes: WP_006927107.1 or WP_006929498.1

11. 3-hydroxyacyl-CoA dehydratase (3-hydroxytetradecanoyl-CoA), EC 4.2.1.74
   (S)-3-Hydroxytetradecanoyl-CoA <-> H2O + Trans-Tetradec-2-enoyl-CoA  (cytosol)
   Genes: WP_006927107.1 or WP_006928266.1

12. Acyl-CoA dehydrogenase (octadecanoyl-CoA)
   FAD + Stearoyl-CoA (n-C18:0CoA) <-> FADH2 + Trans-Octadec-2-enoyl-CoA  (cytosol)
   Genes: WP_044281986.1

13. 3-cis-2-trans-enoyl-CoA isomerase, EC 5.3.3.8
   Octadecenoyl-CoA (n-C18:1CoA) <-> Trans-Octadec-2-enoyl-CoA  (cytosol)
   Genes: WP_006927107.1 or WP_006929498.1

14. 3-hydroxyacyl-CoA dehydratase (3-hydroxyoctadecanoyl-CoA), EC 4.2.1.134
   (S)-3-Hydroxyoctadecanoyl-CoA <-> H2O + Trans-Octadec-2-enoyl-CoA  (cytosol)
   Genes: WP_006927107.1 or WP_006928266.1

15. 3-cis-2-trans-enoyl-CoA isomerase, EC 5.3.3.8
   Hexadecenoyl-CoA (n-C16:1CoA) <-> Trans-Hexadec-2-enoyl-CoA  (cytosol)
   Genes: WP_006927107.1 or WP_006929498.1

16. Acyl-CoA dehydrogenase (hexadecanoyl-CoA), EC 1.3.99.3
   FAD + Palmitoyl-CoA (n-C16:0CoA) <-> FADH2 + Trans-Hexadec-2-enoyl-CoA  (cytosol)
   Genes: WP_044281986.1

17. 3-hydroxyacyl-CoA dehydratase (3-hydroxyhexadecanoyl-CoA), EC 4.2.1.74
   (S)-3-Hydroxyhexadecanoyl-CoA <-> H2O + Trans-Hexadec-2-enoyl-CoA  (cytosol)
   Genes: WP_006927107.1 or WP_006928266.1

18. Acetyl-CoA C-acetyltransferase, EC 2.3.1.9
   2 Acetyl-CoA <-> Acetoacetyl-CoA + CoA  (cytosol)
   Genes: WP_006926764.1 or WP_006928265.1 or WP_006930530.1

19. 3-hydroxyacyl-CoA dehydrogenase (acetoacetyl-CoA), EC 1.1.1.35
   Acetoacetyl-CoA + H+ + NADH <-> (S)-3-Hydroxybutanoyl-CoA + NAD+  (cytosol)
   Genes: WP_006926763.1 or WP_006928266.1

20. 3-hydroxyacyl-CoA dehydrogenase (acetoacetyl-CoA), EC 1.1.1.35
   (S)-3-Hydroxybutanoyl-CoA + NAD+ -> Acetoacetyl-CoA + H+ + NADH  (cytosol)
   Genes: WP_006928266.1 or WP_006929498.1

21. 3-ketoacyl-CoA thiolase, EC 2.3.1.9
   Acetoacetyl-CoA + CoA -> 2 Acetyl-CoA  (cytosol)
   Genes: WP_006926764.1 or WP_006928265.1

22. Acetyl-CoA C-acyltransferase (butanoyl-CoA) (r), EC 2.3.1.9
   Acetyl-CoA + Butanoyl-CoA <-> 3-Oxohexanoyl-CoA + CoA  (cytosol)
   Genes: WP_006926764.1 or WP_006928265.1

23. 3-hydroxyacyl-CoA dehydrogenase (3-oxohexanoyl-CoA), EC 1.1.1.35
   3-Oxohexanoyl-CoA + H+ + NADH <-> (S)-3-Hydroxyhexanoyl-CoA + NAD+  (cytosol)
   Genes: WP_006926763.1 or WP_006928266.1

24. 3-hydroxyacyl-CoA dehydrogenase (3-oxohexanoyl-CoA), EC 1.1.1.35
   (S)-3-Hydroxyhexanoyl-CoA + NAD+ -> 3-Oxohexanoyl-CoA + H+ + NADH  (cytosol)
   Genes: WP_006928266.1 or WP_006929498.1

25. Acetyl-CoA C-acyltransferase (hexanoyl-CoA) (r), EC 2.3.1.9
   Acetyl-CoA + Hexanoyl-CoA (n-C6:0CoA) <-> 3-Oxooctanoyl-CoA + CoA  (cytosol)
   Genes: WP_006926764.1 or WP_006928265.1

26. 3-hydroxyacyl-CoA dehydrogenase (3-oxooctanoyl-CoA), EC 1.1.1.35
   3-Oxooctanoyl-CoA + H+ + NADH <-> (S)-3-Hydroxyoctanoyl-CoA + NAD+  (cytosol)
   Genes: WP_006926763.1 or WP_006928266.1

27. 3-hydroxyacyl-CoA dehydrogenase (3-oxooctanoyl-CoA), EC 1.1.1.35
   (S)-3-Hydroxyoctanoyl-CoA + NAD+ -> 3-Oxooctanoyl-CoA + H+ + NADH  (cytosol)
   Genes: WP_006928266.1 or WP_006929498.1

28. Acetyl-CoA C-acyltransferase (octanoyl-CoA) (r), EC 2.3.1.9
   Acetyl-CoA + Octanoyl-CoA (n-C8:0CoA) <-> 3-Oxodecanoyl-CoA + CoA  (cytosol)
   Genes: WP_006926764.1 or WP_006928265.1

29. 3-hydroxyacyl-CoA dehydrogenase (3-oxodecanoyl-CoA), EC 1.1.1.35
   3-Oxodecanoyl-CoA + H+ + NADH <-> (S)-3-Hydroxydecanoyl-CoA + NAD+  (cytosol)
   Genes: WP_006926763.1 or WP_006928266.1

30. 3-hydroxyacyl-CoA dehydratase (3-hydroxydecanoyl-CoA), EC 4.2.1.74
   (S)-3-Hydroxydecanoyl-CoA <-> Trans-Dec-2-enoyl-CoA + H2O  (cytosol)
   Genes: WP_006927107.1 or WP_006928266.1

31. Acyl-CoA dehydrogenase (decanoyl-CoA), EC 1.3.99.3
   Decanoyl-CoA (n-C10:0CoA) + FAD <-> Trans-Dec-2-enoyl-CoA + FADH2  (cytosol)
   Genes: WP_044281986.1

32. 3-hydroxyacyl-CoA dehydrogenase (3-oxodecanoyl-CoA), EC 1.1.1.35
   (S)-3-Hydroxydecanoyl-CoA + NAD+ -> 3-Oxodecanoyl-CoA + H+ + NADH  (cytosol)
   Genes: WP_006928266.1 or WP_006929498.1

33. Acetyl-CoA C-acyltransferase (dodecanoyl-CoA) (r), EC 2.3.1.9
   Acetyl-CoA + Dodecanoyl-CoA (n-C12:0CoA) <-> 3-Oxotetradecanoyl-CoA + CoA  (cytosol)
   Genes: WP_006926764.1 or WP_006928265.1

34. 3-hydroxyacyl-CoA dehydrogenase (3-oxotetradecanoyl-CoA), EC 1.1.1.35
   3-Oxotetradecanoyl-CoA + H+ + NADH <-> (S)-3-Hydroxytetradecanoyl-CoA + NAD+  (cytosol)
   Genes: WP_006926763.1 or WP_006928266.1

35. 3-hydroxyacyl-CoA dehydrogenase (3-oxotetradecanoyl-CoA), EC 1.1.1.35
   (S)-3-Hydroxytetradecanoyl-CoA + NAD+ -> 3-Oxotetradecanoyl-CoA + H+ + NADH  (cytosol)
   Genes: WP_006928266.1 or WP_006929498.1

36. Acetyl-CoA C-acyltransferase (tetradecanoyl-CoA) (r), EC 2.3.1.9
   Acetyl-CoA + Tetradecanoyl-CoA (n-C14:0CoA) <-> 3-Oxohexadecanoyl-CoA + CoA  (cytosol)
   Genes: WP_006926764.1 or WP_006928265.1

37. 3-hydroxyacyl-CoA dehydrogenase (3-oxohexadecanoyl-CoA), EC 1.1.1.35
   3-Oxohexadecanoyl-CoA + H+ + NADH <-> (S)-3-Hydroxyhexadecanoyl-CoA + NAD+  (cytosol)
   Genes: WP_006926763.1 or WP_006928266.1

38. 3-hydroxyacyl-CoA dehydrogenase (3-oxohexadecanoyl-CoA), EC 1.1.1.35
   (S)-3-Hydroxyhexadecanoyl-CoA + NAD+ -> 3-Oxohexadecanoyl-CoA + H+ + NADH  (cytosol)
   Genes: WP_006928266.1 or WP_006929498.1

39. Acetyl-CoA acyltransferase (hexadecanoyl-CoA), (r)
   3-Oxooctadecanoyl-CoA + CoA <-> Acetyl-CoA + Palmitoyl-CoA (n-C16:0CoA)  (cytosol)
   Genes: WP_006926764.1 or WP_006928265.1

40. Acetyl-CoA carboxylase, EC 6.4.1.2
   Acetyl-CoA + ATP + Bicarbonate -> ADP + H+ + Malonyl-CoA + Phosphate  (cytosol)
   Genes: (WP_006927479.1 and WP_006929980.1) or (WP_006927383.1 and WP_006928096.1 and WP_006930208.1 and WP_006930212.1)

41. Malonyl-CoA-ACP transacylase, EC 2.3.1.86
   Acyl carrier protein + Malonyl-CoA <-> CoA + Malonyl-[acyl-carrier protein]  (cytosol)
   Genes: WP_006927208.1 and WP_006927210.1

42. Beta-ketoacyl-ACP synthase, EC 2.3.1.86
   Acetyl-ACP + H+ + Malonyl-[acyl-carrier protein] -> Acyl carrier protein + Acetoacetyl-ACP + CO2  (cytosol)
   Genes: WP_006926693.1 or WP_006927207.1 or WP_006927211.1

43. Acetyl-CoA ACP transacylase, EC 2.3.1.86
   Acyl carrier protein + Acetyl-CoA <-> Acetyl-ACP + CoA  (cytosol)
   Genes: WP_006926693.1 or WP_006927070.1 or WP_006927207.1 or WP_006927211.1 or (WP_006927070.1 and WP_006927208.1)

44. Beta-ketoacyl-ACP synthase (2), EC 2.3.1.180
   Acetyl-CoA + H+ + Malonyl-[acyl-carrier protein] -> Acetoacetyl-ACP + CO2 + CoA  (cytosol)
   Genes: WP_006926693.1 or WP_006927070.1 or WP_006927207.1 or WP_006927211.1

45. Malonyl-ACP decarboxylase, EC 4.1.1.87
   H+ + Malonyl-[acyl-carrier protein] -> Acetyl-ACP + CO2  (cytosol)
   Genes: WP_006926693.1 or WP_006927207.1 or WP_006927211.1

46. Acetyl-CoA C-acyltransferase (decanoyl-CoA) (r), EC 2.3.1.9
   3-Oxododecanoyl-CoA + CoA -> Acetyl-CoA + Decanoyl-CoA (n-C10:0CoA)  (cytosol)
   Genes: WP_006926764.1 or WP_006928265.1

47. 3-hydroxyacyl-CoA dehydrogenase (3-oxododecanoyl-CoA), EC 1.1.1.35
   3-Oxododecanoyl-CoA + H+ + NADH <-> (S)-3-Hydroxydodecanoyl-CoA + NAD+  (cytosol)
   Genes: WP_006926763.1 or WP_006928266.1

48. 3-hydroxyacyl-CoA dehydrogenase (3-oxododecanoyl-CoA), EC 1.1.1.35
   (S)-3-Hydroxydodecanoyl-CoA + NAD+ -> 3-Oxododecanoyl-CoA + H+ + NADH  (cytosol)
   Genes: WP_006928266.1 or WP_006929498.1

49. 3-hydroxyacyl-CoA dehydrogenase (3-oxooctadecanoyl-CoA), peroxisomal, EC 1.1.1.35
   3-Oxooctadecanoyl-CoA + H+ + NADH <-> (S)-3-Hydroxyoctadecanoyl-CoA + NAD+  (cytosol)
   Genes: WP_006926763.1 or WP_006928266.1

50. 3-hydroxyacyl-CoA dehydrogenase (3-oxooctadecanoyl-CoA), EC 1.1.1.35
   (S)-3-Hydroxyoctadecanoyl-CoA + NAD+ -> 3-Oxooctadecanoyl-CoA + H+ + NADH  (cytosol)
   Genes: WP_006928266.1 or WP_006929498.1

Genes: WP_006926764.1, WP_006928265.1, WP_006930530.1, WP_006927479.1, WP_006929980.1, WP_006927383.1, WP_006928096.1, WP_006930208.1, WP_006930212.1, WP_006926595.1, WP_044281986.1, WP_006926693.1, WP_006927070.1, WP_006927207.1, WP_006927211.1, WP_006927208.1, WP_006927107.1, WP_006929498.1, WP_006928266.1, WP_006926763.1, WP_006927210.1